Organism: Rhizobium vallis. Proteins placed by automatic annotation (unreviewed entries).

Member: preQ1 synthase (EC 1.7.1.13). Genes: queF (EFQ99_26320, A0A432PDX7)
  7-aminomethyl-7-carbaguanine + 2 NADP(+) = 7-cyano-7-carbaguanine + 2 NADPH + 3 H(+) [RHEA:13409]
Member: tRNA-guanosine(34) preQ1 transglycosylase (EC 2.4.2.29). Genes: tgt (EFQ99_11595, A0A432PMX8)
  7-aminomethyl-7-carbaguanine + guanosine(34) in tRNA = 7-aminomethyl-7-carbaguanosine(34) in tRNA + guanine [RHEA:24104]
Member: S-adenosylmethionine:tRNA ribosyltransferase-isomerase (EC 2.4.99.17). Genes: queA (EFQ99_11590, A0A3S0SR51)
  7-aminomethyl-7-carbaguanosine(34) in tRNA + S-adenosyl-L-methionine = epoxyqueuosine(34) in tRNA + adenine + L-methionine + 2 H(+) [RHEA:32155]
Member: epoxyqueuosine reductase (EC 1.17.99.6). Genes: queG (EFQ99_04150, A0A432PS87)
  epoxyqueuosine(34) in tRNA + AH2 = queuosine(34) in tRNA + A + H2O [RHEA:32159]

Pathway: tRNA-queuosine biosynthesis (trna modification) in Rhizobium vallis.
